Organism: Bradyrhizobium nanningense. Proteins placed by automatic annotation (unreviewed entries).

Sub-pathway: phosphatidylethanolamine from CDP-diacylglycerol
Step 2 of 2: phosphatidylserine decarboxylase (EC 4.1.1.65). Genes: psd (XH99_34850, A0A4Q0RVR0)
  a 1,2-diacyl-sn-glycero-3-phospho-L-serine + H(+) = a 1,2-diacyl-sn-glycero-3-phosphoethanolamine + CO2 [RHEA:20828]

Not placed at a step:
Other members. Genes: XH99_07040 (A0A4Q0SCE2)

Pathway: phosphatidylethanolamine biosynthesis (phospholipid metabolism) in Bradyrhizobium nanningense.
